Organism: Rubrobacter radiotolerans. Proteins placed by automatic annotation (unreviewed entries).

Sub-pathway: alpha-ribazole from 5,6-dimethylbenzimidazole
Step 1 of 2: nicotinate-nucleotide--dimethylbenzimidazole phosphoribosyltransferase (EC 2.4.2.21). Genes: cobT (RradSPS_0825, A0A023X1C4)
  5,6-dimethylbenzimidazole + nicotinate beta-D-ribonucleotide = alpha-ribazole 5'-phosphate + nicotinate + H(+) [RHEA:11196]

Pathway: alpha-ribazole biosynthesis (nucleoside biosynthesis) in Rubrobacter radiotolerans.
